A KEGG organism pathway
Organism: Dermatobacter hominis (Prokaryotes > Bacteria > Actinomycetota > Dermatobacter)
Genes are placed on KEGG's reference pathway by orthology. The organism may not use every step.

## Reaction sequence 1 (genes listed for only part of it)
1. Nitrate => Nitrite. Reaction R00791 or R00794 or R00796 or R00798. No gene is listed for this step.
2. Nitrite => Ammonia. Ammonia + 2 H2O + 6 Oxidized ferredoxin <=> Nitrite + 6 Reduced ferredoxin + 6 H+ (R00790, EC 1.7.7.1). Catalysed by ferredoxin-nitrite reductase: LH044_20785. Alternatively: Ammonia + 3 NAD+ + 2 H2O <=> Nitrite + 3 NADH + 3 H+ (R00787, EC 1.7.1.15). Catalysed by nitrite reductase (NADH) large subunit: nirB (LH044_17640); nitrite reductase (NADH) small subunit: nirD (LH044_17645).

## Further reactions
  Ammonia => L-Glutamine. ATP + L-Glutamate + Ammonia <=> ADP + Orthophosphate + L-Glutamine (R00253, EC 6.3.1.2). Catalysed by glutamine synthetase: LH044_02950, LH044_13820, LH044_13825.
  L-Glutamate <=> Ammonia. L-Glutamate + NADP+ + H2O <=> 2-Oxoglutarate + Ammonia + NADPH + H+ (R00248, EC 1.4.1.13, 1.4.1.4). Catalysed by glutamate dehydrogenase (NADP+): gdhA (LH044_08685); glutamate synthase (NADPH) large chain: gltB (LH044_02850); glutamate synthase (NADPH) small chain: LH044_02845.
  L-Glutamine => L-Glutamate. 2 L-Glutamate + NADP+ <=> L-Glutamine + 2-Oxoglutarate + NADPH + H+ (R00114, EC 1.4.1.13). Catalysed by glutamate synthase (NADPH) large chain: gltB; glutamate synthase (NADPH) small chain: LH044_02845.

## Other genes on the map
  LH044_17655: NarK family nitrate/nitrite MFS transporter [K02575]

## Compounds on the reference map, across all species
Oxygen; CO2; Ammonia; L-Glutamate; Formate; L-Glutamine; Nitrite; Carbamoyl phosphate; Hydroxylamine; Nitrate; HCO3-; Formamide; Nitric oxide; Nitrogen; Nitrile; Nitrous oxide; Cyanate; Carbamate; Hydrazine; Nitroalkane

Name of this pathway: Nitrogen metabolism - Dermatobacter hominis
KEGG pathway dhi00910
Class: Metabolism > Energy metabolism

The biological process of the nitrogen cycle is a complex interplay among many microorganisms catalyzing different reactions, where nitrogen is found in various oxidation states ranging from +5 in nitrate to -3 in ammonia. The core nitrogen cycle involves four reduction pathways and two oxidation pathways. Nitrogen fixation is the process of reducing atmospheric molecular nitrogen to ammonia, a biologically useful reduced form incorporated into amino acids and other vital compounds. The ability of fixing atmospheric nitrogen by the nitrogenase enzyme complex is present in restricted prokaryotes (diazotrophs). The other reduction pathways are assimilatory nitrate reduction and dissimilatory nitrate reduction both for conversion to ammonia, and denitrification. Denitrification is a respiration in which nitrate or nitrite is reduced as a terminal electron acceptor under low oxygen or anoxic conditions, producing gaseous nitrogen compounds (N2, NO and N2O) to the atmosphere. The two oxidation pathways are nitrification and anaerobic ammonium oxidation (anammox). Nitrification is the oxidation of ammonia (NH3) with oxygen into nitrite followed by the oxidation of nitrite into nitrate. The first step is performed by ammonia-oxidizing microorganisms (e.g., Nitrosomonas and Nitrosococcus) and the second step by nitrite-oxidizing microorganisms (e.g., Nitrobacter). Anammox is a biochemical process of oxidizing ammonium (NH4+) into dinitrogen gas (N2) using nitrite as an electron acceptor. It occurs in the anammoxosome, a membrane bound compartment inside the cytoplasm, of anammox bacteria (e.g., Planctomycetes).

## Related pathways
  Arginine biosynthesis; Alanine, aspartate and glutamate metabolism; Cyanoamino acid metabolism; Glyoxylate and dicarboxylate metabolism; Methane metabolism; Other carbon fixation pathways
